L-lysine biosynthesis via DAP pathway in Methylobacterium variabile

Class: Amino-acid biosynthesis. Proteins placed by automatic annotation (unreviewed entries).

Sub-pathway: (S)-tetrahydrodipicolinate from L-aspartate
Step 1 of 4: aspartate kinase (EC 2.7.2.4). Genes: VQ02_18730 (A0A0J6SLU8)
  L-aspartate + ATP = 4-phospho-L-aspartate + ADP [RHEA:23776]
Step 2 of 4: aspartate-semialdehyde dehydrogenase (EC 1.2.1.11). Genes: asd (VQ02_10585, A0A0J6SUY7)
  L-aspartate 4-semialdehyde + phosphate + NADP(+) = 4-phospho-L-aspartate + NADPH + H(+) [RHEA:24284]
Step 3 of 4: 4-hydroxy-tetrahydrodipicolinate synthase (EC 4.3.3.7). Genes: dapA (VQ02_27315, A0A0J6UX09), dapA (VQ02_19670, A0A0J6V5D4)
  L-aspartate 4-semialdehyde + pyruvate = (2S,4S)-4-hydroxy-2,3,4,5-tetrahydrodipicolinate + H2O + H(+) [RHEA:34171]
Step 4 of 4: 4-hydroxy-tetrahydrodipicolinate reductase (EC 1.17.1.8). Genes: dapB (VQ02_01945, A0A0J6VU61)
  (S)-2,3,4,5-tetrahydrodipicolinate + NADP(+) + H2O = (2S,4S)-4-hydroxy-2,3,4,5-tetrahydrodipicolinate + NADPH + H(+) [RHEA:35331]
  (S)-2,3,4,5-tetrahydrodipicolinate + NAD(+) + H2O = (2S,4S)-4-hydroxy-2,3,4,5-tetrahydrodipicolinate + NADH + H(+) [RHEA:35323]

Sub-pathway: LL-2,6-diaminopimelate from (S)-tetrahydrodipicolinate (succinylase route)
Step 1 of 3: 2,3,4,5-tetrahydropyridine-2,6-dicarboxylate N-succinyltransferase (EC 2.3.1.117). Genes: dapD (VQ02_06440, A0A0J6T5D9)
  (S)-2,3,4,5-tetrahydrodipicolinate + succinyl-CoA + H2O = (S)-2-succinylamino-6-oxoheptanedioate + CoA [RHEA:17325]
Step 3 of 3: succinyl-diaminopimelate desuccinylase (EC 3.5.1.18). Genes: dapE (VQ02_03455, A0A0J6T4B4)
  N-succinyl-(2S,6S)-2,6-diaminopimelate + H2O = (2S,6S)-2,6-diaminopimelate + succinate [RHEA:22608]

Sub-pathway: DL-2,6-diaminopimelate from LL-2,6-diaminopimelate
Step 1 of 1: diaminopimelate epimerase (EC 5.1.1.7). Genes: dapF (VQ02_33960, A0A0J6S014)
  (2S,6S)-2,6-diaminopimelate = meso-2,6-diaminopimelate [RHEA:15393]

Sub-pathway: L-lysine from DL-2,6-diaminopimelate
Step 1 of 1: diaminopimelate decarboxylase (EC 4.1.1.20). Genes: lysA (VQ02_09160, A0A0J6T2E5)
  meso-2,6-diaminopimelate + H(+) = L-lysine + CO2 [RHEA:15101]
